Organism: Carpinus fangiana
Source: MapMan bin assignment (PLAZA 5.0)

Genes assigned to this bin (1):
- Cfa013045

MapMan bin: Protein biosynthesis > ribosome biogenesis > rRNA biosynthesis > post-transcriptional rRNA modification > pseudouridylation > H/ACA small nucleolar ribonucleoprotein (snoRNP) rRNA pseudouridylation complex > core component Nop10
Identifier: 17.1.1.2.2.1.3
Parent bin: Protein biosynthesis > ribosome biogenesis > rRNA biosynthesis > post-transcriptional rRNA modification > pseudouridylation > H/ACA small nucleolar ribonucleoprotein (snoRNP) rRNA pseudouridylation complex
